Molybdopterin biosynthesis in Candidatus Aramenus sulfurataquae

Class: Cofactor biosynthesis. Proteins placed by automatic annotation (unreviewed entries).

Member: GTP 3',8-cyclase (EC 4.1.99.22). Genes: moaA (ASUL_01919, W7KWU1)
  GTP + AH2 + S-adenosyl-L-methionine = (8S)-3',8-cyclo-7,8-dihydroguanosine 5'-triphosphate + 5'-deoxyadenosine + L-methionine + A + H(+) [RHEA:49576]
Member: cyclic pyranopterin monophosphate synthase (EC 4.6.1.17). Genes: moaC (ASUL_01225, W7KQ51)
  (8S)-3',8-cyclo-7,8-dihydroguanosine 5'-triphosphate = cyclic pyranopterin phosphate + diphosphate [RHEA:49580]
Other members. Genes: ASUL_02334 (W7L810)
